AGORA2 Enterobacteriaceae bacterium 9 2 54FAA: Valine, leucine, and isoleucine metabolism
Organism: Enterobacteriaceae bacterium 9 2 54FAA
27 reactions and 28 genes.

1. (S)-2-methylbutanoyl-CoA:oxygen 2,3-oxidoreductase, EC 1.3.8.1
   2 2-methylbutanoyl-CoA(4-) + O2 → 2 2-methylcrotonoyl-CoA(4-) + 2 Water  (cytosol)
   Genes: 469613.3.peg.1512
   MetaNetX MNXR79601

2. acyl-CoA dehydrogenase (Isobutiryl-CoA), EC 1.3.8.1
   2 isobutyryl-CoA(4-) + O2 → 2 2-Methylprop-2-enoyl-CoA + 2 Water  (cytosol)
   Genes: 469613.3.peg.1512
   MetaNetX MNXR428

3. dihydroxy-acid dehydratase (2,3-dihydroxy-3-methylbutanoate), EC 4.2.1.9
   (R)-2,3-Dihydroxy-3-methylbutanoate → 3-methyl-2-oxobutanoate + Water  (cytosol)
   Genes: 469613.3.3406.peg or 469613.3.3589.peg or 469613.3.4141.peg
   MetaNetX MNXR68691

4. 3-methyl-2-oxobutanoate synthase, EC 2.3.3.13, 4.1.3.12
   3-Carboxy-3-hydroxy-4-methylpentanoate + Coenzyme A + proton ⇌ 3-methyl-2-oxobutanoate + Acetyl-CoA + Water  (cytosol)
   Genes: 469613.3.1670.peg
   MetaNetX MNXR3135

5. Valine Transaminase, EC 2.6.1.42, 2.6.1.6
   2-Oxoglutarate + L-valine ⇌ 3-methyl-2-oxobutanoate + L-glutamate  (cytosol)
   Genes: 469613.3.4140_18.peg
   KEGG R01214; MetaNetX MNXR96230

6. Valine-pyruvate aminotransferase, reversible, EC 2.6.1.66
   Pyruvate + L-valine ⇌ 3-methyl-2-oxobutanoate + L-alanine  (cytosol)
   Genes: 469613.3.4023.peg
   MetaNetX MNXR5342

7. Isoleucine Transaminase, EC 2.6.1.42
   2-Oxoglutarate + L-isoleucine ⇌ 3-methyl-2-oxopentanoate + L-glutamate  (cytosol)
   Genes: 469613.3.4140_18.peg
   Rhea 24804; KEGG R02199; MetaNetX MNXR96228

8. Leucine Transaminase, EC 2.6.1.42, 2.6.1.6, 2.6.1.67
   2-Oxoglutarate + L-leucine ⇌ 4-methyl-2-oxopentanoate + L-glutamate  (cytosol)
   Genes: 469613.3.4140_18.peg
   Rhea 18324; KEGG R01090; MetaNetX MNXR96229

9. 3 hydroxyisobutyrate dehydrogenase, EC 1.1.1.31
   3-hydroxy-2-methylpropanoate + Nicotinamide adenine dinucleotide → 2-methyl-3-oxopropanoate + proton + Nicotinamide adenine dinucleotide - reduced  (cytosol)
   Genes: 469613.3.peg.1047 or 469613.3.peg.4235
   MetaNetX MNXR2960

10. (2R,3S)-3-methylmalate:NAD+ oxidoreductase
   D-erythro-3-Methylmalate + Nicotinamide adenine dinucleotide → 2-Oxobutanoate + Carbon dioxide + Nicotinamide adenine dinucleotide - reduced  (cytosol)
   Genes: 469613.3.1671.peg

11. (S)-2-Aceto-2-hydroxybutanoate pyruvate-lyase (carboxylating), EC 2.2.1.6
   2-Oxobutanoate + Hydroxy ethyl Thiamin diphosphate ⇌ (S)-2-Aceto-2-hydroxybutanoate + Thiamine diphosphate  (cytosol)
   Genes: 469613.3.1665_7.peg or 469613.3.1666_6.peg or 469613.3.4138_6.peg or 469613.3.4139_7.peg
   MetaNetX MNXR79679

12. (S)-2-Aceto-2-hydroxybutanoate isomerase, EC 1.1.1.86, 5.4.99.3
   (S)-2-Aceto-2-hydroxybutanoate ⇌ (R)-3-Hydroxy-3-methyl-2-oxopentanoate  (cytosol)
   Genes: 469613.3.peg.4144
   MetaNetX MNXR76597

13. (R)-2,3-Dihydroxy-3-methylpentanoate:NADP+ oxidoreductase, EC 1.1.1.86
   (R)-2,3-Dihydroxy-3-methylpentanoate + Nicotinamide adenine dinucleotide phosphate ⇌ (R)-3-Hydroxy-3-methyl-2-oxopentanoate + proton + Nicotinamide adenine dinucleotide phosphate - reduced  (cytosol)
   Genes: 469613.3.peg.4144
   MetaNetX MNXR83171

14. ketol-acid reductoisomerase (2-Acetolactate), EC 1.1.1.86
   (S)-2-Aceto-2-hydroxybutanoate + proton + Nicotinamide adenine dinucleotide phosphate - reduced ⇌ (R)-2,3-Dihydroxy-3-methylpentanoate + Nicotinamide adenine dinucleotide phosphate  (cytosol)
   Genes: 469613.3.4144.peg

15. Dihydroxy-acid dehydratase (2,3-dihydroxy-3-methylpentanoate), EC 4.2.1.9
   (R)-2,3-Dihydroxy-3-methylpentanoate → 3-methyl-2-oxopentanoate + Water  (cytosol)
   Genes: 469613.3.3406.peg or 469613.3.3589.peg or 469613.3.4141.peg
   MetaNetX MNXR79704

16. pyruvatethiamin diphosphate acetaldehydetransferase, EC 2.2.1.6
   proton + Pyruvate + Thiamine diphosphate → Carbon dioxide + Hydroxy ethyl Thiamin diphosphate  (cytosol)
   Genes: (469613.3.peg.1665 and 469613.3.peg.1666) or (469613.3.peg.4138 and 469613.3.peg.4139)
   MetaNetX MNXR73600

17. 2-Acetolactate pyruvate-lyase (carboxylating), EC 2.2.1.6
   (S)-2-Acetolactate + Thiamine diphosphate ⇌ Hydroxy ethyl Thiamin diphosphate + Pyruvate  (cytosol)
   Genes: 469613.3.1665_7.peg or 469613.3.1666_6.peg or 469613.3.4138_6.peg or 469613.3.4139_7.peg
   MetaNetX MNXR70454

18. Lipoamide synthase, EC 1.2.4.1
   S-Acetyldihydrolipoamide + Thiamine diphosphate → Hydroxy ethyl Thiamin diphosphate + lipoamide  (cytosol)
   Genes: 469613.3.peg.1629
   MetaNetX MNXR79609

19. 3-isopropylmalate dehydrogenase (EC 1.1.1.85)
   3-Carboxy-2-hydroxy-4-methylpentanoate + Nicotinamide adenine dinucleotide ⇌ 3-Carboxy-4-methyl-2-oxopentanoate + proton + Nicotinamide adenine dinucleotide - reduced  (cytosol)
   Genes: 469613.3.1671.peg
   MetaNetX MNXR3132

20. 2-Oxo-4-methyl-3-carboxypentanoate decarboxylation, EC 1.1.1.85
   3-Carboxy-4-methyl-2-oxopentanoate + proton → 4-methyl-2-oxopentanoate + Carbon dioxide  (cytosol)
   MetaNetX MNXR3962

21. 3-isopropylmalate dehydratase, EC 4.2.1.33
   3-Carboxy-2-hydroxy-4-methylpentanoate ⇌ 2-Isopropylmaleate + Water  (cytosol)
   Genes: 469613.3.1672_15.peg or 469613.3.1673_16.peg
   MetaNetX MNXR3134

22. 2-isopropylmalate hydratase, EC 4.2.1.33
   2-Isopropylmaleate + Water ⇌ 3-Carboxy-3-hydroxy-4-methylpentanoate  (cytosol)
   Genes: 469613.3.1672_15.peg or 469613.3.1673_16.peg
   MetaNetX MNXR3133

23. ketol-acid reductoisomerase (2,3-dihydroxy-3-methylbutanoate), EC 1.1.1.86
   (R)-2,3-Dihydroxy-3-methylbutanoate + Nicotinamide adenine dinucleotide phosphate ⇌ (S)-2-Acetolactate + proton + Nicotinamide adenine dinucleotide phosphate - reduced  (cytosol)
   Genes: 469613.3.4144.peg
   MetaNetX MNXR69294

24. (S)-2-Acetolactate isomerase, EC 5.4.99.3, 1.1.1.86
   (S)-2-Acetolactate ⇌ 2-Oxo-3-hydroxyisovalerate  (cytosol)
   Genes: 469613.3.4144.peg
   MetaNetX MNXR74397

25. ketol-acid reductoisomerase (2,3-dihydroxy-3-methylbutanoate), EC 1.1.1.86
   (R)-2,3-Dihydroxy-3-methylbutanoate + Nicotinamide adenine dinucleotide phosphate ⇌ 2-Oxo-3-hydroxyisovalerate + proton + Nicotinamide adenine dinucleotide phosphate - reduced  (cytosol)
   Genes: 469613.3.4144.peg
   MetaNetX MNXR74267

26. 2-Methylacetyl-CoA thiolase, EC 2.3.1.16
   2-methylacetoacetyl-CoA(4-) + Coenzyme A → Acetyl-CoA + Propanoyl-CoA  (cytosol)
   Genes: 469613.3.peg.1048 or 469613.3.peg.236 or 469613.3.peg.3520 or 469613.3.peg.4234
   MetaNetX MNXR342

27. methylmalonate-semialdehyde dehydrogenase (propanol), EC 1.2.1.27
   Coenzyme A + Nicotinamide adenine dinucleotide + Propanal → proton + Nicotinamide adenine dinucleotide - reduced + Propanoyl-CoA  (cytosol)
   Genes: 469613.3.peg.1814
   MetaNetX MNXR3606

Genes: 469613.3.peg.4144, 469613.3.1670.peg, 469613.3.1665_7.peg, 469613.3.1666_6.peg, 469613.3.4138_6.peg, 469613.3.4139_7.peg, 469613.3.peg.1665, 469613.3.peg.1666, 469613.3.peg.4138, 469613.3.peg.4139, 469613.3.peg.1512, 469613.3.4144.peg, 469613.3.3406.peg, 469613.3.3589.peg, 469613.3.4141.peg, 469613.3.peg.1047, 469613.3.peg.4235, 469613.3.4140_18.peg, 469613.3.1671.peg, 469613.3.1672_15.peg, 469613.3.1673_16.peg, 469613.3.peg.1629, 469613.3.peg.1048, 469613.3.peg.236, 469613.3.peg.3520, 469613.3.peg.4234, 469613.3.peg.1814, 469613.3.4023.peg